Organism: Pseudescherichia vulneris NBRC 102420. Proteins placed by automatic annotation (unreviewed entries).

Sub-pathway: 2-hydroxy-3-oxobutyl phosphate from D-ribulose 5-phosphate
Step 1 of 1: 3,4-dihydroxy-2-butanone-4-phosphate synthase (EC 4.1.99.12). Genes: ribB (EV102420_08_02010, A0A090V0U2)
  D-ribulose 5-phosphate = (2S)-2-hydroxy-3-oxobutyl phosphate + formate + H(+) [RHEA:18457]

Sub-pathway: 5-amino-6-(D-ribitylamino)uracil from GTP
Step 1 of 4: GTP cyclohydrolase II (EC 3.5.4.25). Genes: ribA (EV102420_23_00700, A0A090VX91)
  GTP + 4 H2O = 2,5-diamino-6-hydroxy-4-(5-phosphoribosylamino)-pyrimidine + formate + 2 phosphate + 3 H(+) [RHEA:23704]
Step 2 of 4: diaminohydroxyphosphoribosylaminopyrimidine deaminase (EC 3.5.4.26); 5-amino-6-(5-phosphoribosylamino)uracil reductase (EC 1.1.1.193). Genes: ribD (EV102420_12_00400, A0A090V5M5)
  2,5-diamino-6-hydroxy-4-(5-phosphoribosylamino)-pyrimidine + H2O + H(+) = 5-amino-6-(5-phospho-D-ribosylamino)uracil + NH4(+) [RHEA:21868]
  5-amino-6-(5-phospho-D-ribitylamino)uracil + NADP(+) = 5-amino-6-(5-phospho-D-ribosylamino)uracil + NADPH + H(+) [RHEA:17845]

Sub-pathway: riboflavin from 2-hydroxy-3-oxobutyl phosphate and 5-amino-6-(D-ribitylamino)uracil
Step 1 of 2: 6,7-dimethyl-8-ribityllumazine synthase (EC 2.5.1.78). Genes: ribH (EV102420_12_00410, A0A090V0Y8)
  (2S)-2-hydroxy-3-oxobutyl phosphate + 5-amino-6-(D-ribitylamino)uracil = 6,7-dimethyl-8-(1-D-ribityl)lumazine + phosphate + 2 H2O + H(+) [RHEA:26152]
Step 2 of 2: riboflavin synthase (EC 2.5.1.9). Genes: ribE (EV102420_26_00120, A0A090V7C8)
  2 6,7-dimethyl-8-(1-D-ribityl)lumazine + H(+) = 5-amino-6-(D-ribitylamino)uracil + riboflavin [RHEA:20772]

Pathway: riboflavin biosynthesis (cofactor biosynthesis) in Pseudescherichia vulneris NBRC 102420.
